IMP biosynthesis via de novo pathway in Clostridium oryzae

Class: Purine metabolism. Proteins placed by automatic annotation (unreviewed entries).

Sub-pathway: N(1)-(5-phospho-D-ribosyl)glycinamide from 5-phospho-alpha-D-ribose 1-diphosphate
Step 1 of 2: amidophosphoribosyltransferase (EC 2.4.2.14). Genes: purF (CLORY_40600, A0A1V4IC20)
  5-phospho-beta-D-ribosylamine + L-glutamate + diphosphate = 5-phospho-alpha-D-ribose 1-diphosphate + L-glutamine + H2O [RHEA:14905]
Step 2 of 2: phosphoribosylamine--glycine ligase (EC 6.3.4.13). Genes: purD (CLORY_40630, A0A1V4ICE7)
  5-phospho-beta-D-ribosylamine + glycine + ATP = N(1)-(5-phospho-beta-D-ribosyl)glycinamide + ADP + phosphate + H(+) [RHEA:17453]

Sub-pathway: N(2)-formyl-N(1)-(5-phospho-D-ribosyl)glycinamide from N(1)-(5-phospho-D-ribosyl)glycinamide (10-formyl THF route)
Step 1 of 1: phosphoribosylglycinamide formyltransferase 1 (EC 2.1.2.2). Genes: purN (CLORY_40620, A0A1V4IC74)
  N(1)-(5-phospho-beta-D-ribosyl)glycinamide + (6R)-10-formyltetrahydrofolate = N(2)-formyl-N(1)-(5-phospho-beta-D-ribosyl)glycinamide + (6S)-5,6,7,8-tetrahydrofolate + H(+) [RHEA:15053]

Sub-pathway: 5-amino-1-(5-phospho-D-ribosyl)imidazole from N(2)-formyl-N(1)-(5-phospho-D-ribosyl)glycinamide
Step 2 of 2: phosphoribosylformylglycinamidine cyclo-ligase (EC 6.3.3.1). Genes: purM (CLORY_40610, A0A1V4IC02)
  2-formamido-N(1)-(5-O-phospho-beta-D-ribosyl)acetamidine + ATP = 5-amino-1-(5-phospho-beta-D-ribosyl)imidazole + ADP + phosphate + H(+) [RHEA:23032]

Sub-pathway: 5-amino-1-(5-phospho-D-ribosyl)imidazole-4-carboxylate from 5-amino-1-(5-phospho-D-ribosyl)imidazole (N5-CAIR route)
Step 2 of 2: 5-(carboxyamino)imidazole ribonucleotide mutase (EC 5.4.99.18). Genes: purE (CLORY_40580, A0A1V4IC68)
  5-carboxyamino-1-(5-phospho-D-ribosyl)imidazole + H(+) = 5-amino-1-(5-phospho-D-ribosyl)imidazole-4-carboxylate [RHEA:13193]

Sub-pathway: 5-amino-1-(5-phospho-D-ribosyl)imidazole-4-carboxamide from 5-amino-1-(5-phospho-D-ribosyl)imidazole-4-carboxylate
Step 1 of 2: phosphoribosylaminoimidazolesuccinocarboxamide synthase (EC 6.3.2.6). Genes: purC (CLORY_40590, A0A1V4ICC4)
  5-amino-1-(5-phospho-D-ribosyl)imidazole-4-carboxylate + L-aspartate + ATP = (2S)-2-[5-amino-1-(5-phospho-beta-D-ribosyl)imidazole-4-carboxamido]succinate + ADP + phosphate + 2 H(+) [RHEA:22628]
Step 2 of 2: adenylosuccinate lyase (EC 4.3.2.2). Genes: purB (CLORY_21340, A0A1V4IP85)
  N(6)-(1,2-dicarboxyethyl)-AMP = fumarate + AMP [RHEA:16853]
  (2S)-2-[5-amino-1-(5-phospho-beta-D-ribosyl)imidazole-4-carboxamido]succinate = 5-amino-1-(5-phospho-beta-D-ribosyl)imidazole-4-carboxamide + fumarate [RHEA:23920]
